AMP biosynthesis via de novo pathway in Paucidesulfovibrio gracilis DSM 16080

Class: Purine metabolism. Proteins placed by automatic annotation (unreviewed entries).

Sub-pathway: AMP from IMP
Step 1 of 2: adenylosuccinate synthase (EC 6.3.4.4). Genes: purA (SAMN02745704_02638, A0A1T4XZT5)
  IMP + L-aspartate + GTP = N(6)-(1,2-dicarboxyethyl)-AMP + GDP + phosphate + 2 H(+) [RHEA:15753]
Step 2 of 2: adenylosuccinate lyase (EC 4.3.2.2). Genes: SAMN02745704_01689 (A0A1T4X2D5)
  (2S)-2-[5-amino-1-(5-phospho-beta-D-ribosyl)imidazole-4-carboxamido]succinate = 5-amino-1-(5-phospho-beta-D-ribosyl)imidazole-4-carboxamide + fumarate [RHEA:23920]
  N(6)-(1,2-dicarboxyethyl)-AMP = fumarate + AMP [RHEA:16853]
